Organism: Azospirillum humicireducens. Proteins placed by automatic annotation (unreviewed entries).

Sub-pathway: glycolate from 2-phosphoglycolate
Step 1 of 1: phosphoglycolate phosphatase (EC 3.1.3.18). Genes: gph (A6A40_16940, A0A2R4VQQ2)
  2-phosphoglycolate + H2O = glycolate + phosphate [RHEA:14369]

Pathway: glycolate biosynthesis (organic acid metabolism) in Azospirillum humicireducens.
